MapMan bin: Carbohydrate metabolism > ribose metabolism > ribokinase
Species: Sequoiadendron giganteum
Database: MapMan bin assignment (PLAZA 5.0)
Identifier: 3.8.1
Parent bin: Carbohydrate metabolism > ribose metabolism

Genes assigned to this bin (2):
- SEGI_15011
- SEGI_24352
